One subsystem of EMBL GEMs Fluoribacter dumoffii NY 23, a genome-scale metabolic model of Fluoribacter dumoffii NY 23: 28 reactions and 18 genes.
The model file names no subsystems; reactions are grouped by the subsystem or pathway that their identifiers have in BiGG, VMH, KEGG or MetaCyc, so a group may be only a fragment of its pathway.

reaction | equation | compartment | EC | gene rule | PMID
Murein D,D-endopeptidase (murein5px4p) (periplasm) | H2O + Two disacharide linked murein units, pentapeptide crosslinked tetrapeptide (A2pm->D-ala) (middle of chain) => Two linked disacharide pentapeptide and tetrapeptide murein units (uncrosslinked, middle of chain) | periplasm | - | dacB | -
Murein D,D-endopeptidase (murein4px4px4p) (periplasm) | H2O + Three disacharide linked murein units (tetrapeptide crosslinked tetrapeptide (A2pm->D-ala) & tetrapeptide corsslinked tetrapeptide (A2pm->D-ala)) (middle of chain) => Three disacharide linked murein units (tetrapeptide crosslinked tetrapeptide (A2pm->D-ala), one uncrosslinked tetrapaptide) (middle of chain) | periplasm | - | dacB | -
Murein lytic transglycosylase (murein4px4p4p) (periplasm) | Three disacharide linked murein units (tetrapeptide crosslinked tetrapeptide (A2pm->D-ala), one uncrosslinked tetrapaptide) (middle of chain) => N-Acetyl-D-glucosamine(anhydrous)N-Acetylmuramyl-tetrapeptide + Two disacharide linked murein units, tetrapeptide corsslinked tetrapeptide (A2pm->D-ala) (middle of chain) | periplasm | - | KYQ_RS09265 or KYQ_RS06320 or mltA or mltB or mltA | -
N-Acetyl-D-glucosamine(anhydrous)N-Acetylmuramyl-tetrapeptide amidase (periplasm) | N-Acetyl-D-glucosamine(anhydrous)N-Acetylmuramyl-tetrapeptide + H2O => L-alanine-D-glutamate-meso-2,6-diaminoheptanedioate-D-alanine + N-Acetyl-D-glucosamine(anhydrous)N-Acetylmuramic acid | periplasm | - | WP_010652456.1 | -
Tetrapeptide (LalaDgluMdapDala) transport via ABC system (periplasm) | ATP [cytosol] + H2O [cytosol] + L-alanine-D-glutamate-meso-2,6-diaminoheptanedioate-D-alanine [periplasm] => L-alanine-D-glutamate-meso-2,6-diaminoheptanedioate-D-alanine [cytosol] + ADP [cytosol] + H+ [cytosol] + Phosphate [cytosol] | several | - | - | -
Tetrapeptide L,D-carboxypeptidase | L-alanine-D-glutamate-meso-2,6-diaminoheptanedioate-D-alanine + H2O => L-alanine-D-glutamate-meso-2,6-diaminoheptanedioate + D-Alanine | cytosol | - | KYQ_RS08500 | -
UDP-N-acetylmuramate:L-alanyl-gamma-D-glutamyl-meso-diaminopimelate ligase | L-alanine-D-glutamate-meso-2,6-diaminoheptanedioate + ATP + UDP-N-acetylmuramate => ADP + H+ + Phosphate + UDP-N-acetylmuramoyl-L-alanyl-D-gamma-glutamyl-meso-2,6-diaminopimelate | cytosol | - | WP_010653479.1 | -
UDP-N-acetylmuramate:L-alanyl-gamma-D-glutamyl-meso-diaminopimelate-D-alanine ligase | L-alanine-D-glutamate-meso-2,6-diaminoheptanedioate-D-alanine + ATP + UDP-N-acetylmuramate => ADP + H+ + Phosphate + UDP-N-acetylmuramoyl-L-alanyl-D-gamma-glutamyl-meso-2,6-diaminopimelate-D-alanine | cytosol | - | WP_010653479.1 | -
UDP-N-acetylmuramoyl-L-alanyl-D-gamma-glutamyl-meso-2,6-diaminopimelate-D-alanine L,D-carboxypeptidase | H2O + UDP-N-acetylmuramoyl-L-alanyl-D-gamma-glutamyl-meso-2,6-diaminopimelate-D-alanine => D-Alanine + UDP-N-acetylmuramoyl-L-alanyl-D-gamma-glutamyl-meso-2,6-diaminopimelate | cytosol | - | KYQ_RS08500 | -
GlcNAc-anhMurNAc transport in via proton symport (periplasm) | N-Acetyl-D-glucosamine(anhydrous)N-Acetylmuramic acid [periplasm] + H+ [periplasm] => N-Acetyl-D-glucosamine(anhydrous)N-Acetylmuramic acid [cytosol] + H+ [cytosol] | several | - | KYQ_RS02315 | -
N-Acetyl-D-glucosamine(anhydrous)N-Acetylmuramyl beta -1,4-N-acetylglucosaminidase | N-Acetyl-D-glucosamine(anhydrous)N-Acetylmuramic acid + H2O => N-Acetyl-D-glucosamine + 1,6-anhydrous-N-Acetylmuramate | cytosol | - | nagZ | -
N-acetylglucosamine kinase | N-Acetyl-D-glucosamine + ATP => N-Acetyl-D-glucosamine 6-phosphate + ADP + H+ | cytosol | 2.7.1.59 | - | -
1,6-anhydrous-N-Acetylmuramate kinase | 1,6-anhydrous-N-Acetylmuramate + ATP + H2O => N-acetylmuramate 6-phosphate + ADP + H+ | cytosol | - | KYQ_RS03940 | -
GlcNAc-anhMurNAc tetrapeptide transport in via proton symport (periplasm) | N-Acetyl-D-glucosamine(anhydrous)N-Acetylmuramyl-tetrapeptide [periplasm] + H+ [periplasm] => N-Acetyl-D-glucosamine(anhydrous)N-Acetylmuramyl-tetrapeptide [cytosol] + H+ [cytosol] | several | - | KYQ_RS02315 | -
N-Acetyl-D-glucosamine(anhydrous)N-Acetylmuramyl-tetrapeptide amidase | N-Acetyl-D-glucosamine(anhydrous)N-Acetylmuramyl-tetrapeptide + H2O => L-alanine-D-glutamate-meso-2,6-diaminoheptanedioate-D-alanine + N-Acetyl-D-glucosamine(anhydrous)N-Acetylmuramic acid | cytosol | - | KYQ_RS14895 | -
N-Acetyl-D-glucosamine(anhydrous)N-Acetylmuramyl-tetrapeptide L,D-carboxypeptidase | N-Acetyl-D-glucosamine(anhydrous)N-Acetylmuramyl-tetrapeptide + H2O => D-Alanine + N-Acetyl-D-glucosamine(anhydrous)N-Acetylmuramyl-tripeptide | cytosol | - | KYQ_RS08500 | -
N-Acetyl-D-glucosamine(anhydrous)N-Acetylmuramyl-tripeptide amidase | N-Acetyl-D-glucosamine(anhydrous)N-Acetylmuramyl-tripeptide + H2O => L-alanine-D-glutamate-meso-2,6-diaminoheptanedioate + N-Acetyl-D-glucosamine(anhydrous)N-Acetylmuramic acid | cytosol | - | KYQ_RS14895 | -
N-Acetyl-D-glucosamine(anhydrous)N-Acetylmuramyl-tripeptide beta -1,4-N-acetylglucosaminidase | N-Acetyl-D-glucosamine(anhydrous)N-Acetylmuramyl-tripeptide + H2O => N-Acetyl-D-glucosamine + 1,6-anhydrous-N-Acetylmuramyl-tripeptide | cytosol | - | nagZ | -
Anhydrous-N-Acetylmuramyl-tripeptide amidase | 1,6-anhydrous-N-Acetylmuramyl-tripeptide + H2O => L-alanine-D-glutamate-meso-2,6-diaminoheptanedioate + 1,6-anhydrous-N-Acetylmuramate | cytosol | - | KYQ_RS14895 | -
N-Acetyl-D-glucosamine(anhydrous)N-Acetylmuramyl-tetrapeptide beta -1,4-N-acetylglucosaminidase | N-Acetyl-D-glucosamine(anhydrous)N-Acetylmuramyl-tetrapeptide + H2O => N-Acetyl-D-glucosamine + 1,6-anhydrous-N-Acetylmuramyl-tetrapeptide | cytosol | - | nagZ | -
Anhydrous-N-Acetylmuramyl-tetrapeptide amidase | 1,6-anhydrous-N-Acetylmuramyl-tetrapeptide + H2O => L-alanine-D-glutamate-meso-2,6-diaminoheptanedioate-D-alanine + 1,6-anhydrous-N-Acetylmuramate | cytosol | - | KYQ_RS14895 | -
Anhydrous-N-Acetylmuramyl-tetrapeptide L,D-carboxypeptidase | 1,6-anhydrous-N-Acetylmuramyl-tetrapeptide + H2O => D-Alanine + 1,6-anhydrous-N-Acetylmuramyl-tripeptide | cytosol | - | KYQ_RS08500 | -
Murein D,D-endopeptidase (murein4px4p) (periplasm) | H2O + Two disacharide linked murein units, tetrapeptide corsslinked tetrapeptide (A2pm->D-ala) (middle of chain) => Two linked disacharide tetrapeptide murein units (uncrosslinked, middle of chain) | periplasm | - | dacB | -
Murein lytic transglycosylase (murein4p4p) (periplasm) | Two linked disacharide tetrapeptide murein units (uncrosslinked, middle of chain) => 2 N-Acetyl-D-glucosamine(anhydrous)N-Acetylmuramyl-tetrapeptide | periplasm | - | KYQ_RS09265 or KYQ_RS06320 or mltA or mltB or mltA | -
Murein L,D-endopeptidase (murein5px3p) (periplasm) | H2O + Two disacharide linked murein units, pentapeptide corsslinked tripeptide (A2pm->A2pm) (middle of chain) => Two linked disacharide pentapeptide and tripeptide murein units (uncrosslinked, middle of chain) | periplasm | - | KYQ_RS14240 or KYQ_RS14235 or KYQ_RS06870 or KYQ_RS05910 or KYQ_RS12295 or WP_010654624.1 | -
Murein lytic transglycosylase (murein4p3p) (periplasm) | Two linked disacharide tetrapeptide and tripeptide murein units (uncrosslinked, middle of chain) => N-Acetyl-D-glucosamine(anhydrous)N-Acetylmuramyl-tripeptide + N-Acetyl-D-glucosamine(anhydrous)N-Acetylmuramyl-tetrapeptide | periplasm | - | KYQ_RS09265 or KYQ_RS06320 or mltA or mltB or mltA | -
GlcNAc-anhMurNAc tripeptide transport in via proton symport (periplasm) | N-Acetyl-D-glucosamine(anhydrous)N-Acetylmuramyl-tripeptide [periplasm] + H+ [periplasm] => N-Acetyl-D-glucosamine(anhydrous)N-Acetylmuramyl-tripeptide [cytosol] + H+ [cytosol] | several | - | KYQ_RS02315 | -
Murein lytic transglycosylase (murein3p3p) (periplasm) | Two linked disacharide tripeptide murein units (uncrosslinked, middle of chain) => 2 N-Acetyl-D-glucosamine(anhydrous)N-Acetylmuramyl-tripeptide | periplasm | - | KYQ_RS09265 or KYQ_RS06320 or mltA or mltB or mltA | -

Genes: KYQ_RS08500, KYQ_RS14895, nagZ, KYQ_RS02315, WP_010652456.1, KYQ_RS03940, dacB, KYQ_RS14240, KYQ_RS14235, KYQ_RS06870, KYQ_RS05910, KYQ_RS12295, WP_010654624.1, KYQ_RS09265, KYQ_RS06320, mltA, mltB, WP_010653479.1

Subsystem: Murein Recycling